Organism: Mixta gaviniae DSM 22758, genome GCF_002953195.1 (Gammaproteobacteria); 11 of 12 orthologous groups of one pathway present.

- ModA, ABC-type molybdate transport system, periplasmic component (COG0725): C2E15_RS06885 (WP_104956707.1, 258 aa), C2E15_RS08710 (WP_104957015.1, 271 aa)
- ModB, ABC-type molybdate transport system, permease component (COG4149): C2E15_RS06890 (WP_104956708.1, 229 aa)
- ModC, ABC-type molybdate transport system, ATPase component (COG4148): C2E15_RS06895 (WP_104956709.1, 353 aa)
- MoaA, GTP 3',8-cyclase MoaA (COG2896; EC 4.1.99.22): C2E15_RS06970 (WP_167391912.1, 329 aa)
  GTP + AH2 + S-adenosyl-L-methionine = (8S)-3',8-cyclo-7,8-dihydroguanosine 5'-triphosphate + 5'-deoxyadenosine + L-methionine + A + H(+)
- MoaC, Molybdenum cofactor biosynthesis enzyme MoaC (COG0315; EC 4.6.1.17): C2E15_RS06980 (WP_104956725.1, 161 aa)
  (8S)-3',8-cyclo-7,8-dihydroguanosine 5'-triphosphate = cyclic pyranopterin phosphate + diphosphate
- MoaE, Molybdopterin synthase catalytic subunit MoaE (COG0314; EC 2.8.1.12): C2E15_RS06990 (WP_104956727.1, 150 aa)
  2 [molybdopterin-synthase sulfur-carrier protein]-C-terminal-Gly-aminoethanethioate + cyclic pyranopterin phosphate + H2O = molybdopterin + 2 [molybdopterin-synthase sulfur-carrier protein]-C-terminal Gly-Gly + 2 H(+)
- MoaD, Molybdopterin synthase sulfur carrier subunit MoaD (COG1977; EC 2.8.1.12): C2E15_RS06985 (WP_104956726.1, 81 aa)
  2 [molybdopterin-synthase sulfur-carrier protein]-C-terminal-Gly-aminoethanethioate + cyclic pyranopterin phosphate + H2O = molybdopterin + 2 [molybdopterin-synthase sulfur-carrier protein]-C-terminal Gly-Gly + 2 H(+)
- MobA, Molybdopterin-guanine dinucleotide biosynthesis protein A (COG0746; EC 2.7.7.77): C2E15_RS21065 (WP_104959008.1, 202 aa)
  Mo-molybdopterin + GTP + H(+) = Mo-molybdopterin guanine dinucleotide + diphosphate
- ThiF, Molybdopterin biosynthesis adenylyltransferase (COG0476; EC 2.7.7.80): C2E15_RS07320 (WP_104956784.1, 252 aa), C2E15_RS19925 (WP_104958828.1, 249 aa)
  [molybdopterin-synthase sulfur-carrier protein]-C-terminal Gly-Gly + ATP + H(+) = [molybdopterin-synthase sulfur-carrier protein]-C-terminal Gly-Gly-AMP + diphosphate
- MoeA, Molybdopterin Mo-transferase (COG0303; EC 2.10.1.1): C2E15_RS07325 (WP_104956785.1, 410 aa)
  adenylyl-molybdopterin + molybdate = Mo-molybdopterin + AMP + H(+)
- MoaB, Molybdopterin adenylyltransferase MoaB/MogA (COG0521; EC 2.7.7.75): C2E15_RS04040 (WP_104959072.1, 195 aa), C2E15_RS06975 (WP_104956724.1, 171 aa)
  molybdopterin + ATP + H(+) = adenylyl-molybdopterin + diphosphate
Not found in this genome: MobB (COG1763)

Pathway or system: Molybdopterin biosynthesis.
